D-glucarate degradation in Phytohabitans rumicis

Class: Carbohydrate acid metabolism. Proteins placed by automatic annotation (unreviewed entries).

Sub-pathway: 2,5-dioxopentanoate from D-glucarate
Step 2 of 2: 5-dehydro-4-deoxyglucarate dehydratase (EC 4.2.1.41). Genes: Prum_097860 (A0A6V8LIW1)
  5-dehydro-4-deoxy-D-glucarate + H(+) = 2,5-dioxopentanoate + CO2 + H2O [RHEA:24608]
